L-methionine salvage cycle I (bacteria and plants)

Organism: Zostera marina
Source: ZmarinaCyc enzyme list, placed on PMN pathways by enzyme name (computationally predicted pathway/genome database)

Identifier: PWY-7528
Synonyms: 5'-methylthioadenosine cycle; MTA cycle; Yang cycle
Pathway class: L-methionine Salvage
Sub-pathways: S-methyl-5'-thioadenosine degradation I; spermidine biosynthesis I; S-adenosyl-L-methionine biosynthesis
Evidence in the reference record: computational

Summary (from the reference record of this pathway):
The biosynthesis of several important metabolites involves the consumption of L-methionine through the utilization of S-adenosyl-L-methionine (SAM), in a reaction that releases S-methyl-5'-thioadenosine (MTA). These metabilites include polyamines (see spermine biosynthesis, spermidine biosynthesis I and aminopropylcadaverine biosynthesis), ethene (see ethylene biosynthesis I (plants)), and bacterial auto-inducers (see autoinducer AI-1 biosynthesis). S-methyl-5'-thioadenosine is a strong inhibitor of polyamine biosynthesis and transmethylation reactions, and its concentration is tightly regulated through the methionine salvage cycle, where MTA is recycled through a series of reactions back to L-methionine. The methionine salvage pathway, also called the Yang cycle, is present with some variations in all types of organisms [PMID 19946895] (Escherichia coli is a notorious exception). It has been partially characterized from a number of organisms, including bacteria [PMID 8227039, 7852397, 8694776, 9880484, 11371200], plants, yeast [PMID 3906034], protozoal parasites [PMID 8585735, 11443076] and rat [PMID 7007366, 7068632, 7852397]. The pathway was best studied in the Gram-negative bacterium Klebsiella pneumoniae. While most of the pathway is conserved among all organisms, several variants exist that differ in the initial steps of the pathway, between S-methyl-5'-thioadenosine (MTA) and 5-(methylthio)ribulose 1-phosphate (MTRP). These variants, describing bacteria and plants, higher eukaryotes, and protozoa, are described by several pathways under S-methyl-5'-thioadenosine Degradation. This metabolic differences in the early steps of the methionine salvage pathway are being exploited for developing new drugs targeted against pathogenic microorganisms [PMID 2854458, 2153115, 1929327]. Several variants of the methionine salvage cycle are available in MetaCyc. The pathway shown here operates in bacteria and plants and includes polyamine biosynthesis. About This Pathway The pathway shown here depicts the formation of MTA by the production of the polyamine spermidine, although MTA is also formed during the biosynthesis of other polyamines. Unlike in higher eukaryotes, where the recycling of MTA to methionine starts with phosphorolytic cleavage by EC 2.4.2.28, S-methyl-5′-thioadenosine phosphorylase to yield S-(methyl-5-thio-α-D-ribose 1-phosphate, in most bacteria and plants this conversion is achieved by the action of two enzymes - EC 3.2.2.16, methylthioadenosine nucleosidase and EC 2.7.1.100, S-methyl-5-thioribose kinase, via the intermediate S-methyl-5-thio-D-ribose [PMID 8694776, 10574451] (see S-methyl-5'-thioadenosine degradation I). Once S-(methyl-5-thio-α-D-ribose 1-phosphate is formed, it is recycled back to L-methionine in 6 steps, comprising an isomerase, a dehydratase, an enolase, a phosphatase, an oxygenase, and a transaminase. The last enzyme, a glutamine-dependent transaminase, produces the byproduct 2-oxoglutaramate, which is believed to be toxic. Thus an additional enzyme, an ω-amidase that converts the latter to 2-oxoglutarate, is also considered a part of the pathway [PMID 24837359]. A few notes of interest about the enzymes of this pathway At least in some strains, such as Bacillus subtilis, EC 5.3.2.5, 2,3-diketo-5-methylthiopentyl-1-phosphate enolase, is a one of the few members of the RubisCO protein family [PMID 17352497]. The reaction catalyzed by EC 1.13.11.54, acireductone dioxygenase [iron(II)-requiring], can occur non-enzymatically in the presence of air. It is yet unknown whether the non-enzymatic reaction occurs in vivo [PMID 7852397]. If the enzyme that usually catalyzes this reaction binds a Ni2+ instead of Fe2+, it catalyzes a different reaction (EC 1.13.11.53, acireductone dioxygenase (Ni2+-requiring)), forming a shunt of the methionine salvage pathway (see 3-methylthiopropanoate biosynthesis) [PMID 7852397, 9880484, 11371200]. While the purpose of this shunt is yet unknown, it has been suggested that it may provide a mechanism for regulating L-methionine levels in vivo [PMID 11371200]. In some organisms, such as Klebsiella oxytoca, the reactions catalyzed by EC 5.3.2.5, 2,3-diketo-5-methylthiopentyl-1-phosphate enolase (MtnW) and EC 3.1.3.87, 2-hydroxy-3-keto-5-methylthiopentenyl-1-phosphate phosphatase (MtnX) are catalyzed by a single enzyme, EC 3.1.3.77, acireductone synthase (MtnC).

Reaction steps:
[S-adenosyl-L-methionine biosynthesis]
1. ATP + L-methionine + H2O => S-adenosyl-L-methionine + phosphate + diphosphate (EC 2.5.1.6; S-ADENMETSYN-RXN)
   enzyme: methionine adenosyltransferase, encoded by Zosma01g12280, Zosma04g26690, Zosma07g00490
[spermidine biosynthesis I]
2. S-adenosyl-L-methionine + H+ => S-adenosyl 3-(methylsulfanyl)propylamine + CO2 (EC 4.1.1.50; SAMDECARB-RXN)
   enzyme: S-adenosylmethionine decarboxylase, encoded by Zosma05g18550
3. putrescine + S-adenosyl 3-(methylsulfanyl)propylamine => H+ + spermidine + S-methyl-5'-thioadenosine (EC 2.5.1.16; SPERMIDINESYN-RXN)
   enzyme: spermidine synthase, encoded by Zosma05g06570, Zosma02g07190, Zosma03g04320, Zosma01g06300
[S-methyl-5'-thioadenosine degradation I]
4. S-methyl-5'-thioadenosine + H2O => 5-(methylsulfanyl)-D-ribose + adenine (EC 3.2.2.9, 3.2.2.16; METHYLTHIOADENOSINE-NUCLEOSIDASE-RXN)
   enzyme: 5'-methylthioadenosine nucleosidase, encoded by Zosma01g19980, Zosma04g22870, Zosma07g01300
5. ATP + 5-(methylsulfanyl)-D-ribose => H+ + ADP + S-methyl-5-thio-α-D-ribose 1-phosphate (EC 2.7.1.100; 5-METHYLTHIORIBOSE-KINASE-RXN)
   enzyme: MTR kinase, encoded by Zosma03g36790

Genes (12): Zosma01g12280, Zosma04g26690, Zosma07g00490, Zosma05g18550, Zosma05g06570, Zosma02g07190, Zosma03g04320, Zosma01g06300, Zosma01g19980, Zosma04g22870, Zosma07g01300, Zosma03g36790
